A KEGG organism pathway
Organism: Thiomicrospira cyclica (Prokaryotes > Bacteria > other Gammaproteobacteria > Thiomicrospira)
Genes are placed on KEGG's reference pathway by orthology. The organism may not use every step.

[Genes]
  Thicy_0142: preprotein translocase, SecY subunit [K03076]
  Thicy_0109: preprotein translocase, SecE subunit [K03073]
  Thicy_0636: preprotein translocase, SecG subunit [K03075]
  Thicy_0987: protein-export membrane protein SecD [K03072]
  Thicy_0986: protein-export membrane protein SecF [K03074]
  Thicy_0988: preprotein translocase, YajC subunit [K03210]
  Thicy_1643: Membrane protein oxaA [K03217]
  Thicy_0205: Protein translocase subunit secA [K03070; EC 7.4.2.8]
  Thicy_0353: SecA DEAD domain protein [K03070; EC 7.4.2.8]
  Thicy_0258: Protein-export protein secB [K03071]
  Thicy_0489: signal recognition particle protein [K03106; EC 3.6.5.4]
  ffs (Thicy_R0044): SRP RNA; RNA component of signal recognition particle [K01983]
  Thicy_0268: signal recognition particle-docking protein FtsY [K03110]
  Thicy_1542: Sec-independent protein translocase protein tatA/E-like protein [K03116]
  Thicy_1543: Sec-independent protein translocase protein tatB-like protein [K03117]
  Thicy_1544: Sec-independent protein translocase, TatC subunit [K03118]
  Thicy_0886: signal peptidase I [K03100; EC 3.4.21.89]
  Thicy_1175: Lipoprotein signal peptidase [K03101; EC 3.4.23.36]

The pathway described above: Protein export - Thiomicrospira cyclica
KEGG pathway tcy03060
Class: Genetic Information Processing > Folding, sorting and degradation
